Tyrosine, Tryptophan, and Phenylalanine Metabolism in Sulfurihydrogenibium azorense Az Fu1
Subsystem of EMBL GEMs Sulfurihydrogenibium azorense Az Fu1, a genome-scale metabolic model of Sulfurihydrogenibium azorense Az Fu1. It holds 19 reactions and 19 genes.
The model file names no subsystems; reactions are grouped by the subsystem or pathway that their identifiers have in BiGG, VMH, KEGG or MetaCyc, so a group may be only a fragment of its pathway.

1. 3-deoxy-D-arabino-heptulosonate 7-phosphate synthetase (DDPA), EC 2.5.1.54
   D-Erythrose 4-phosphate + H2O + Phosphoenolpyruvate → 2-Dehydro-3-deoxy-D-arabino-heptonate 7-phosphate + Phosphate  (cytosol)

2. 3-dehydroquinate synthase (DHQS), EC 4.2.3.4
   2-Dehydro-3-deoxy-D-arabino-heptonate 7-phosphate → 3-Dehydroquinate + Phosphate  (cytosol)
   Genes: WP_012674291.1

3. 3-dehydroquinate dehydratase, irreversible (DHQTi), EC 4.2.1.10
   3-Dehydroquinate → 3-Dehydroshikimate + H2O  (cytosol)
   Genes: WP_041675826.1

4. Shikimate dehydrogenase (SHK3Dr), EC 1.1.1.282
   3-Dehydroshikimate + H+ + NADPH ⇌ NADP+ + Shikimate  (cytosol)
   Genes: WP_012673490.1

5. Shikimate kinase (SHKK), EC 2.7.1.71
   ATP + Shikimate → ADP + H+ + Shikimate 5-phosphate  (cytosol)
   Genes: WP_012674291.1

6. 3-phosphoshikimate 1-carboxyvinyltransferase (PSCVT), EC 2.5.1.19
   Phosphoenolpyruvate + Shikimate 5-phosphate ⇌ 5-O-(1-Carboxyvinyl)-3-phosphoshikimate + Phosphate  (cytosol)
   Genes: WP_012673995.1 or WP_012674747.1

7. Chorismate synthase (CHORS), EC 4.2.3.5
   5-O-(1-Carboxyvinyl)-3-phosphoshikimate → Chorismate + Phosphate  (cytosol)
   Genes: WP_012673988.1

8. Anthranilate synthase (ANS), EC 4.1.3.27
   Chorismate + L-Glutamine → Anthranilate + L-Glutamate + H+ + Pyruvate  (cytosol)
   Genes: WP_012673932.1 or WP_012674117.1 or (WP_012673939.1 and WP_012674117.1)

9. Anthranilate phosphoribosyltransferase (ANPRT), EC 2.4.2.18
   Anthranilate + 5-Phospho-alpha-D-ribose 1-diphosphate → Diphosphate + N-(5-Phospho-D-ribosyl)anthranilate  (cytosol)
   Genes: WP_012673932.1 or WP_012674011.1 or WP_012674117.1

10. Phosphoribosylanthranilate isomerase (irreversible) (PRAIi), EC 5.3.1.24
   N-(5-Phospho-D-ribosyl)anthranilate → 1-(2-Carboxyphenylamino)-1-deoxy-D-ribulose 5-phosphate  (cytosol)
   Genes: WP_012673539.1

11. Indole-3-glycerol-phosphate synthase (IGPS), EC 4.1.1.48
   1-(2-Carboxyphenylamino)-1-deoxy-D-ribulose 5-phosphate + H+ → C'-(3-Indolyl)-glycerol 3-phosphate + CO2 + H2O  (cytosol)
   Genes: WP_012674528.1

12. Tryptophan synthase (indoleglycerol phosphate) (TRPS1), EC 4.2.1.20
   C'-(3-Indolyl)-glycerol 3-phosphate + L-Serine → Glyceraldehyde 3-phosphate + H2O + L-Tryptophan  (cytosol)
   Genes: WP_012674352.1 or (WP_012674347.1 and WP_012674352.1)

13. Tryptophan synthase (indoleglycerol phosphate) (TRPS3), EC 4.2.1.20
   C'-(3-Indolyl)-glycerol 3-phosphate → Glyceraldehyde 3-phosphate + Indole  (cytosol)
   Genes: WP_012674352.1

14. Tryptophan synthase (indole) (TRPS2), EC 4.2.1.20
   Indole + L-Serine → H2O + L-Tryptophan  (cytosol)
   Genes: WP_012674347.1

15. Phenylalanine transaminase (PHETA1), EC 2.6.1.9
   2-Oxoglutarate + L-Phenylalanine ⇌ L-Glutamate + Phenylpyruvate  (cytosol)
   Genes: WP_012674173.1 or WP_012674279.1 or WP_012674402.1 or WP_012674541.1

16. Tyrosine transaminase (TYRTA), EC 2.6.1.1, 2.6.1.5, 2.6.1.57
   2-Oxoglutarate + L-Tyrosine ⇌ 3-(4-Hydroxyphenyl)pyruvate + L-Glutamate  (cytosol)
   Genes: WP_012674173.1 or WP_012674279.1 or WP_012674402.1

17. Chorismate mutase (CHORM), EC 5.4.99.5
   Chorismate → Prephenate  (cytosol)
   Genes: WP_012674923.1

18. Prephenate dehydrogenase (PPND), EC 1.3.1.12
   NAD+ + Prephenate → 3-(4-Hydroxyphenyl)pyruvate + CO2 + NADH  (cytosol)
   Genes: WP_012674747.1

19. Prephenate dehydratase (PPNDH), EC 4.2.1.91
   H+ + Prephenate → CO2 + H2O + Phenylpyruvate  (cytosol)
   Genes: WP_012674923.1

Genes: WP_012673932.1, WP_012674011.1, WP_012674117.1, WP_012673939.1, WP_012674923.1, WP_012673988.1, WP_012674291.1, WP_041675826.1, WP_012674528.1, WP_012674173.1, WP_012674279.1, WP_012674402.1, WP_012674541.1, WP_012674747.1, WP_012673539.1, WP_012673995.1, WP_012673490.1, WP_012674352.1, WP_012674347.1